IMP biosynthesis via salvage pathway in Pomatorhinus ruficollis

Class: Purine metabolism. Proteins placed by automatic annotation (unreviewed entries).

Sub-pathway: IMP from hypoxanthine
Step 1 of 1: hypoxanthine phosphoribosyltransferase (EC 2.4.2.8). Genes: Prtfdc1 (PORRUF_R04837, A0A7L4IVA4)
  IMP + diphosphate = hypoxanthine + 5-phospho-alpha-D-ribose 1-diphosphate [RHEA:17973]
Step 1 of 1: hypoxanthine phosphoribosyltransferase (EC 2.4.2.8). Genes: Hprt1_0 (PORRUF_R11502, A0A7L4IVW5)
  GMP + diphosphate = guanine + 5-phospho-alpha-D-ribose 1-diphosphate [RHEA:25424]
  IMP + diphosphate = hypoxanthine + 5-phospho-alpha-D-ribose 1-diphosphate [RHEA:17973]

Not placed at a step:
Other members. Genes: Ampd3 (PORRUF_R07349, A0A7L4ILI4), Ampd2_0 (PORRUF_R02390, A0A7L4JHQ0)
